Organism: Tsukamurella spumae. Proteins placed by automatic annotation (unreviewed entries).

Sub-pathway: sn-glycerol 3-phosphate from glycerol
Step 1 of 1: glycerol kinase (EC 2.7.1.30). Genes: glpK (HF999_07535, A0A846WYE4)
  glycerol + ATP = sn-glycerol 3-phosphate + ADP + H(+) [RHEA:21644]

Pathway: glycerol degradation via glycerol kinase pathway (polyol metabolism) in Tsukamurella spumae.
